Organism: Roseovarius aestuarii. Proteins placed by automatic annotation (unreviewed entries).

Sub-pathway: glutathione from L-cysteine and L-glutamate
Step 2 of 2: glutathione synthase (EC 6.3.2.3). Genes: gshB (ROA7745_01259, A0A1X7BP87)
  gamma-L-glutamyl-L-cysteine + glycine + ATP = glutathione + ADP + phosphate + H(+) [RHEA:13557]

Pathway: glutathione biosynthesis (sulfur metabolism) in Roseovarius aestuarii.
